Exopolysaccharide biosynthesis - Salinicoccus halodurans
KEGG pathway shv00543
Organism: Salinicoccus halodurans (Prokaryotes > Bacteria > Bacilli > Salinicoccus)
Derived from the reference map by orthology, which does not show that the pathway is active here.
Class: Metabolism > Glycan biosynthesis and metabolism

[Genes]
* AAT16_02610: UDP-phosphate N-acetylglucosaminyl 1-phosphate transferase [K02851; EC 2.7.8.33, 2.7.8.35]
* AAT16_13400: serine acetyltransferase [K00640; EC 2.3.1.30]
